Organism: Marchantia polymorpha
Source: MapMan bin assignment (PLAZA 5.0)

Genes assigned to this bin (1):
- Mapoly0058s0103

MapMan bin: Lipid metabolism > fatty acid biosynthesis > citrate shuttle > ATP-dependent citrate lyase heterodimer > alpha chain
Identifier: 5.1.1.2.1
Parent bin: Lipid metabolism > fatty acid biosynthesis > citrate shuttle > ATP-dependent citrate lyase heterodimer
